Organism: Spirodela polyrhiza
Source: MapMan bin assignment (MapMan store resource 545)

PH-sensor protein (2):
spipo13g0010400 spipo4g0115200

Xanthophyll cycle (2):
spipo4g0008800, spipo7g0045700

Regulatory protein (1):
spipo9g0012300

Regulatory protein (1):
spipo28g0025900

Regulatory protein (2):
spipo0g0109600, yp_004769642.1

Regulatory protein (1):
spipo4g0069100

Regulatory protein (1):
spipo16g0008500

MapMan bin: Photosynthesis > photophosphorylation > photosystem II > photosynthetic acclimation > non-photochemical quenching (NPQ) > qE/qZ-type quenching
Identifier: 1.1.1.5.3.1
Parent bin: Photosynthesis > photophosphorylation > photosystem II > photosynthetic acclimation > non-photochemical quenching (NPQ)
Child terms with annotated genes: Photosynthesis > photophosphorylation > photosystem II > photosynthetic acclimation > non-photochemical quenching (NPQ) > qE/qZ-type quenching > pH-sensor protein (PsbS) (2); Photosynthesis > photophosphorylation > photosystem II > photosynthetic acclimation > non-photochemical quenching (NPQ) > qE/qZ-type quenching > xanthophyll cycle (2); Photosynthesis > photophosphorylation > photosystem II > photosynthetic acclimation > non-photochemical quenching (NPQ) > qE/qZ-type quenching > regulatory protein (FLAP1) (1); Photosynthesis > photophosphorylation > photosystem II > photosynthetic acclimation > non-photochemical quenching (NPQ) > qE/qZ-type quenching > regulatory protein (DLDG1) (1); Photosynthesis > photophosphorylation > photosystem II > photosynthetic acclimation > non-photochemical quenching (NPQ) > qE/qZ-type quenching > regulatory protein (YCF10) (2); Photosynthesis > photophosphorylation > photosystem II > photosynthetic acclimation > non-photochemical quenching (NPQ) > qE/qZ-type quenching > regulatory protein (NPQ6) (1); Photosynthesis > photophosphorylation > photosystem II > photosynthetic acclimation > non-photochemical quenching (NPQ) > qE/qZ-type quenching > regulatory protein (NPQ7) (1)
